One subsystem of EMBL GEMs Nocardioides psychrotolerans CGMCC 1 11156, a genome-scale metabolic model of Nocardioides psychrotolerans CGMCC 1 11156: 4 reactions.
The model file names no subsystems; reactions are grouped by the subsystem or pathway that their identifiers have in BiGG, VMH, KEGG or MetaCyc, so a group may be only a fragment of its pathway.

- Undecaprenyl phosphate + UDPgalactose → UMP + Undecaprenyl-diphosphate-galactose in the cytosol. Galactosyltransferase LPS O antigen biosynthesis, no gene assigned.
- DTDP-L-rhamnose + Undecaprenyl-diphosphate-galactose → DTDP + H+ + Undecaprenyl-diphosphate-galactose-rhamnose in the cytosol. Rhamnosyl transferase LPS O antigen biosynthesis, no gene assigned.
- GDP-D-mannose + Undecaprenyl-diphosphate-galactose-rhamnose → GDP + H+ + Undecaprenyl-diphosphate-galactose-rhamnose-mannose in the cytosol. Mannosyl transferase LPS O antigen biosynthesis, no gene assigned.
- Undecaprenyl-diphosphate-galactose-rhamnose-mannose + CDP-abequose → CDP + H+ + Undecaprenyl diphosphate galactose-rhamnose-mannose-abequose in the cytosol. Abequosyl transferase LPS O antigen biosynthesis, no gene assigned.

Subsystem: Lipopolysaccharide Biosynthesis / Recycling